Manes.04G052000 targets
Manihot esculenta, PlantRegMap

Method: promoter motif matches that lie in conserved elements or pass the FunTFBS conservation filter

Targets with a functional binding site (FunTFBS) (8):
Manes.08G113800, Manes.04G000100, Manes.14G003400, Manes.17G081000, Manes.05G025700, Manes.11G163700, Manes.08G010500, Manes.17G104300

Targets with a motif in a conserved element (51):
Manes.02G029900 Manes.09G089100 Manes.15G033600 Manes.07G113200 Manes.16G006000 Manes.11G033300 Manes.05G115400 Manes.01G229900 Manes.05G033700 Manes.15G115300 Manes.13G033100 Manes.09G007100 Manes.01G039500 Manes.09G184600 Manes.07G127200 Manes.11G114000 Manes.08G141000 Manes.04G082500 Manes.07G005200 Manes.12G116700 Manes.14G014100 Manes.S046900 Manes.16G123000 Manes.09G010400 Manes.11G018900
Manes.14G160800 Manes.11G018800 Manes.17G118100 Manes.06G167000 Manes.12G073800 Manes.06G163600 Manes.13G044500 Manes.08G101400 Manes.12G044100 Manes.02G220900 Manes.01G160400 Manes.03G053600 Manes.18G075400 Manes.05G013600 Manes.11G038600 Manes.05G095600 Manes.13G008300 Manes.02G095600 Manes.15G173800 Manes.02G166800 Manes.16G080600 Manes.16G049200 Manes.08G064200 Manes.17G097600 Manes.S072000
Manes.11G033400
